Lipopolysaccharide biosynthesis - Sphingobium cloacae
KEGG pathway sclo00540
Organism: Sphingobium cloacae (Prokaryotes > Bacteria > Alphaproteobacteria > Sphingobium)
The steps and any description are KEGG's general ones. This genome's genes are matched to them by orthology.
Only part of this genome's gene assignments is listed here.
Class: Metabolism > Glycan biosynthesis and metabolism

Reactions
* KDO2-lipid IVA => Lauroyl-KDO2-lipid IV(A). Dodecanoyl-[acyl-carrier protein] + KDO2-lipid IVA <=> Lauroyl-KDO2-lipid IV(A) + Acyl-carrier protein (R05146, EC 2.3.1.241). Catalysed by Kdo2-lipid IVA lauroyltransferase/acyltransferase: SCLO_1007430.
* Octadecanoyl-[acyl-carrier protein] + H. pylori KDO2-lipid IVA <=> Stearoyl-KDO2-lipid IVA + Acyl-carrier protein (R12193, EC 2.3.1.-). Catalysed by Kdo2-lipid IVA lauroyltransferase/acyltransferase: SCLO_1007430.
